Target: MAP1LC3B2
Organism: Homo sapiens
Evidence: text mining, prediction, high-throughput screens or automatic expansion of pathway diagrams; not curated as such by hand
Identifier: A6NCE7
Protein name: Microtubule-associated protein 1 light chain 3 beta 2

Text-mined or predicted regulation:
- Transcription factors without a cited paper, each regulates transcription of MAP1LC3B2: ATF7, BACH1, BACH2, CREB3, E2F5, HINFP, HOXA9, IRF9, KLF13, LYL1, NR4A1, SOX6, STAT2, TEAD2, TFDP1, ZEB2, ZNF318, ZNF584, ZNF589, ZNF644, ZNF83 [ReMap, DoRothEA confidence D]; BATF, BCL11A, GATA1, MAFK, MEF2A, PAX5, TCF12 [ENCODE-proximal]; CEBPA, CTCF, E2F1, EGR1, ESR1, ETS1, FOS, FOXA1, HNF4A, MITF, STAT1, TFAP2C [PAZAR, DoRothEA confidence D]; MEF2C [ENCODE-proximal, ReMap, DoRothEA confidence D]; TAL1 [ENCODE-proximal, PAZAR, DoRothEA confidence D]